MapMan bin: Vesicle trafficking > post-Golgi trafficking > coat protein recruiting > ARF-GTPase activation > class I ARF-GAP protein
Species: Spirodela polyrhiza
Database: MapMan bin assignment (PLAZA 5.0)
Identifier: 22.3.2.3.1
Parent bin: Vesicle trafficking > post-Golgi trafficking > coat protein recruiting > ARF-GTPase activation

Genes assigned to this bin (2):
- Spipo1G0048600
- Spipo4G0062800
